AGORA2 Spirosoma linguale DSM 74: Urea cycle
Organism: Spirosoma linguale DSM 74
8 reactions and 7 genes.

1. N-acetylglutamate synthase, EC 2.3.1.1
   Acetyl-CoA + L-glutamate -> N-acetyl-L-glutamate(2-) + Coenzyme A + proton  (cytosol)
   Genes: 504472.7.25.peg
   MetaNetX MNXR30582

2. Acetylornithine deacetylase, reversible, EC 3.5.1.14, 3.5.1.16
   N(2)-acetyl-L-ornithine + Water <-> Acetate + Ornithine  (cytosol)
   Genes: 504472.7.1149.peg
   MetaNetX MNXR30607

3. ornithine carbamoyltransferase, EC 2.1.3.3
   Carbamoyl phosphate + Ornithine <-> L-citrulline + proton + hydrogenphosphate  (cytosol)
   Genes: 504472.7.1152_22.peg
   MetaNetX MNXR51003

4. Ornithine Decarboxylase, EC 4.1.1.17
   proton + Ornithine -> Carbon dioxide + Putrescine  (cytosol)
   Genes: g.1845.peg.1168
   Rhea 22967; KEGG R00670; MetaNetX MNXR102209

5. Spermidine Synthase, EC 2.5.1.16
   S-Adenosylmethioninamine + Putrescine -> 5-Methylthioadenosine + proton + Spermidine  (cytosol)
   Genes: g.1845.peg.5729
   KEGG R01920; MetaNetX MNXR95860

6. N-acetyl-g-glutamyl-phosphate reductase, EC 1.2.1.38
   2-acetamido-5-oxopentanoate + Nicotinamide adenine dinucleotide phosphate + hydrogenphosphate <-> N-acetyl-L-gamma-glutamyl phosphate(3-) + proton + Nicotinamide adenine dinucleotide phosphate - reduced  (cytosol)
   Genes: 504472.7.1153.peg
   MetaNetX MNXR571

7. L-Glutamate 5-Semialdehyde Dehydratase (Spontaneous)
   L-Glutamate 5-semialdehyde -> 1-Pyrroline-5-carboxylate + Water + proton  (cytosol)
   Rhea 28237; KEGG R03314; MetaNetX MNXR99897

8. 2-Oxoglutaramate Amidohydrolase, EC 3.5.1.111, 3.5.1.3
   2-oxoglutaramate + Water -> 2-Oxoglutarate + Ammonium  (cytosol)
   Genes: g.1845.peg.6084
   KEGG R00269; MetaNetX MNXR105306